L-isoleucine biosynthesis in Arthrobacter rhombi

Class: Amino-acid biosynthesis. Proteins placed by automatic annotation (unreviewed entries).

Sub-pathway: L-isoleucine from 2-oxobutanoate
Step 1 of 4: acetolactate synthase (EC 2.2.1.6). Genes: FM101_09100 (A0A1R4GAH6), FM101_09095 (A0A1R4GAW7)
  2 pyruvate + H(+) = (2S)-2-acetolactate + CO2 [RHEA:25249]
Step 2 of 4: ketol-acid reductoisomerase (NADP(+)) (EC 1.1.1.86); ketol-acid reductoisomerase [NAD(P)(+)] (EC 1.1.1.383). Genes: ilvC (FM101_09105, A0A1R4GAU9)
  (2R)-2,3-dihydroxy-3-methylbutanoate + NADP(+) = (2S)-2-acetolactate + NADPH + H(+) [RHEA:22068]
  (2R,3R)-2,3-dihydroxy-3-methylpentanoate + NADP(+) = (S)-2-ethyl-2-hydroxy-3-oxobutanoate + NADPH + H(+) [RHEA:13493]
Step 3 of 4: dihydroxy-acid dehydratase (EC 4.2.1.9). Genes: ilvD (FM101_09090, A0A1R4GAE5)
  (2R,3R)-2,3-dihydroxy-3-methylpentanoate = (S)-3-methyl-2-oxopentanoate + H2O [RHEA:27694]
  (2R)-2,3-dihydroxy-3-methylbutanoate = 3-methyl-2-oxobutanoate + H2O [RHEA:24809]
Step 4 of 4: branched-chain-amino-acid transaminase (EC 2.6.1.42). Genes: FM101_09230 (A0A1R4GBJ8)
  L-leucine + 2-oxoglutarate = 4-methyl-2-oxopentanoate + L-glutamate [RHEA:18321]
  L-valine + 2-oxoglutarate = 3-methyl-2-oxobutanoate + L-glutamate [RHEA:24813]
  L-isoleucine + 2-oxoglutarate = (S)-3-methyl-2-oxopentanoate + L-glutamate [RHEA:24801]
